Organism: Carica papaya
Source: MapMan bin assignment (PLAZA 5.0)

Component DRE2 (1):
Cpa.g.sc51.45

Component TAH18 (1):
Cpa.g.sc179.4

MapMan bin: Coenzyme metabolism > iron-sulfur cluster assembly machinery > cytosolic CIA system > assembly phase > electron donor complex
Identifier: 7.11.3.1.1
Parent bin: Coenzyme metabolism > iron-sulfur cluster assembly machinery > cytosolic CIA system > assembly phase
Child terms with annotated genes: Coenzyme metabolism > iron-sulfur cluster assembly machinery > cytosolic CIA system > assembly phase > electron donor complex > component DRE2 (1); Coenzyme metabolism > iron-sulfur cluster assembly machinery > cytosolic CIA system > assembly phase > electron donor complex > component TAH18 (1)
